# Chromatin organisation > post-translational histone modification > histone acetylation > NuA4 histone acetyltransferase complex > assembly platform > platform component EAF1

Organism: Utricularia gibba
Source: MapMan bin assignment (PLAZA 5.0)

Genes assigned to this bin (3):
- unitig_37.g12886
- unitig_46.g18239
- unitig_736.g22339

Identifier: 12.3.1.1.2.1
Parent bin: Chromatin organisation > post-translational histone modification > histone acetylation > NuA4 histone acetyltransferase complex > assembly platform
